# DNA replication - Rhopalosiphum maidis (corn leaf aphid)
KEGG pathway rmd03030
Organism: Rhopalosiphum maidis (corn leaf aphid) (Eukaryotes > Animals > Insects > other Insecta)
The steps and any description are KEGG's general ones. This genome's genes are matched to them by orthology.
Class: Genetic Information Processing > Replication and repair

[Genes]
  mtSSB (113552993): single-stranded DNA-binding protein, mitochondrial [K03111]
  rnh1 (113550356): uncharacterized protein LOC113550356 [K03469; EC 3.1.26.4]
  RpA-70 (113550453): replication protein A 70 kDa DNA-binding subunit [K07466]
  PCNA (113552068): proliferating cell nuclear antigen [K04802]
  Dna2 (113554184): DNA replication ATP-dependent helicase/nuclease DNA2 [K10742; EC 5.6.2.3, 3.1.-.-]
  Fen1 (113550181): flap endonuclease 1 isoform X1 [K04799; EC 3.1.-.-]
  DNApol-alpha180 (113551240): DNA polymerase alpha catalytic subunit isoform X1 [K02320; EC 2.7.7.7]
  DNApol-alpha73 (113556913): DNA polymerase alpha subunit B [K02321]
  DNApol-alpha50 (113549856): DNA primase small subunit [K02684; EC 2.7.7.102]
  113548801: DNA primase large subunit-like [K02685]
  113557426: DNA primase large subunit-like [K02685]
  PolD1 (113559112): DNA polymerase delta catalytic subunit [K02327; EC 2.7.7.7]
  PolD2 (113560872): DNA polymerase delta subunit 2 [K02328]
  113550952: DNA polymerase delta subunit 3-like [K03504]
  DNApol-epsilon255 (113555173): DNA polymerase epsilon catalytic subunit A isoform X1 [K02324; EC 2.7.7.7]
  DNApol-epsilon58 (113548158): DNA polymerase epsilon subunit 2 [K02325; EC 2.7.7.7]
  Chrac-14 (113559237): DNA polymerase epsilon subunit 3 [K02326; EC 2.7.7.7]
  113557453: uncharacterized protein LOC113557453 [K03506; EC 2.7.7.7]
  Mcm2 (113553753): DNA replication licensing factor Mcm2 [K02540; EC 5.6.2.3]
  Mcm3 (113551147): DNA replication licensing factor MCM3 [K02541; EC 5.6.2.3]
  dpa (113554923): DNA replication licensing factor MCM4 [K02212; EC 5.6.2.3]
  Mcm5 (113552880): DNA replication licensing factor Mcm5 [K02209; EC 5.6.2.3]
  Mcm6 (113555469): DNA replication licensing factor Mcm6 [K02542; EC 5.6.2.3]
  Mcm7 (113550607): DNA replication licensing factor Mcm7 [K02210; EC 5.6.2.3]
  RPA2 (113550667): replication protein A 32 kDa subunit-B [K10739]
  113553906: replication protein A 14 kDa subunit-like [K10740]
  Gnf1 (113551705): replication factor C subunit 1 [K10754]
  113552701: replication factor C subunit 2-like [K10755]
  113552447: replication factor C subunit 2-like [K10755]
  113553618: replication factor C subunit 4 [K10755]
  RfC3 (113555252): replication factor C subunit 5 [K10756]
  RfC38 (113555294): replication factor C subunit 3 [K10756]
  113547980: ribonuclease H2 subunit A [K10743; EC 3.1.26.4]
  113554478: ribonuclease H2 subunit B [K10744]
  113559783: ribonuclease H2 subunit C [K10745]
